Peptidoglycan biosynthesis - Marinilactibacillus sp. 15R
KEGG pathway marr00550
Organism: Marinilactibacillus sp. 15R (Prokaryotes > Bacteria > Bacilli > Marinilactibacillus)
Derived from the reference map by orthology, which does not show that the pathway is active here.
Class: Metabolism > Glycan biosynthesis and metabolism

Reactions:
  UDP-N-acetyl-alpha-D-glucosamine => UDP-N-acetyl-3-(1-carboxyvinyl)-D-glucosamine. Phosphoenolpyruvate + UDP-N-acetyl-alpha-D-glucosamine <=> UDP-N-acetyl-3-(1-carboxyvinyl)-D-glucosamine + Orthophosphate (R00660, EC 2.5.1.7). Catalysed by UDP-N-acetylglucosamine 1-carboxyvinyltransferase: BKP56_04690, BKP56_06205.
  UDP-N-acetyl-3-(1-carboxyvinyl)-D-glucosamine => UDP-N-acetylmuramate. UDP-N-acetylmuramate + NAD+ <=> UDP-N-acetyl-3-(1-carboxyvinyl)-D-glucosamine + NADH + H+ (R03191, EC 1.3.1.98). Catalysed by UDP-N-acetylmuramate dehydrogenase: BKP56_05250.
  UDP-N-acetylmuramate => UDP-N-acetylmuramoyl-L-alanine. ATP + UDP-N-acetylmuramate + L-Alanine <=> ADP + Orthophosphate + UDP-N-acetylmuramoyl-L-alanine (R03193, EC 6.3.2.8). Catalysed by UDP-N-acetylmuramate--alanine ligase: BKP56_07460.
  UDP-N-acetylmuramoyl-L-alanine => UDP-N-acetylmuramoyl-L-alanyl-D-glutamate. ATP + UDP-N-acetylmuramoyl-L-alanine + D-Glutamate <=> ADP + Orthophosphate + UDP-N-acetylmuramoyl-L-alanyl-D-glutamate (R02783, EC 6.3.2.9). Catalysed by UDP-N-acetylmuramoylalanine--D-glutamate ligase: murD (BKP56_07740).
  UDP-N-acetylmuramoyl-L-alanyl-gamma-D-glutamyl-L-lysine + D-Alanyl-D-alanine => UDPMurNAc(oyl-L-Ala-D-gamma-Glu-L-Lys-D-Ala-D-Ala). ATP + UDP-N-acetylmuramoyl-L-alanyl-gamma-D-glutamyl-L-lysine + D-Alanyl-D-alanine <=> ADP + Orthophosphate + UDPMurNAc(oyl-L-Ala-D-gamma-Glu-L-Lys-D-Ala-D-Ala) (R04573, EC 6.3.2.10). Catalysed by UDP-N-acetylmuramoyl-tripeptide--D-alanyl-D-alanine ligase: BKP56_04710.
  UDPMurNAc(oyl-L-Ala-D-gamma-Glu-L-Lys-D-Ala-D-Ala) + di-trans,poly-cis-Undecaprenyl phosphate => MurAc(oyl-L-Ala-D-gamma-Glu-L-Lys-D-Ala-D-Ala)-diphospho-undecaprenol. UDPMurNAc(oyl-L-Ala-D-gamma-Glu-L-Lys-D-Ala-D-Ala) + di-trans,poly-cis-Undecaprenyl phosphate <=> UMP + MurAc(oyl-L-Ala-D-gamma-Glu-L-Lys-D-Ala-D-Ala)-diphospho-undecaprenol (R05629, EC 2.7.8.13). Catalysed by phospho-N-acetylmuramoyl-pentapeptide-transferase: BKP56_07735.
  MurAc(oyl-L-Ala-D-gamma-Glu-L-Lys-D-Ala-D-Ala)-diphospho-undecaprenol => Undecaprenyl-diphospho-N-acetylmuramoyl-(N-acetylglucosamine)-L-alanyl-gamma-D-glutamyl-L-lysyl-D-alanyl-D-alanine. MurAc(oyl-L-Ala-D-gamma-Glu-L-Lys-D-Ala-D-Ala)-diphospho-undecaprenol + UDP-N-acetyl-alpha-D-glucosamine <=> Undecaprenyl-diphospho-N-acetylmuramoyl-(N-acetylglucosamine)-L-alanyl-gamma-D-glutamyl-L-lysyl-D-alanyl-D-alanine + UDP (R05662, EC 2.4.1.227). Catalysed by UDP-N-acetylglucosamine--N-acetylmuramyl-(pentapeptide) pyrophosphoryl-undecaprenol N-acetylglucosamine transferase: BKP56_07745.
  UDP-N-acetylmuramoyl-L-alanyl-D-glutamate => UDP-N-acetylmuramoyl-L-alanyl-gamma-D-glutamyl-meso-2,6-diaminopimelate. ATP + UDP-N-acetylmuramoyl-L-alanyl-D-glutamate + meso-2,6-Diaminoheptanedioate <=> ADP + Orthophosphate + UDP-N-acetylmuramoyl-L-alanyl-gamma-D-glutamyl-meso-2,6-diaminopimelate (R02788, EC 6.3.2.13). Catalysed by UDP-N-acetylmuramoyl-L-alanyl-D-glutamate--2,6-diaminopimelate ligase: BKP56_00180, BKP56_01470, BKP56_02295, BKP56_10930.
  UDP-N-acetylmuramoyl-L-alanyl-gamma-D-glutamyl-meso-2,6-diaminopimelate + D-Alanyl-D-alanine => UDP-N-acetylmuramoyl-L-alanyl-D-glutamyl-6-carboxy-L-lysyl-D-alanyl-D-alanine. ATP + UDP-N-acetylmuramoyl-L-alanyl-gamma-D-glutamyl-meso-2,6-diaminopimelate + D-Alanyl-D-alanine <=> ADP + Orthophosphate + UDP-N-acetylmuramoyl-L-alanyl-D-glutamyl-6-carboxy-L-lysyl-D-alanyl-D-alanine (R04617, EC 6.3.2.10). Catalysed by UDP-N-acetylmuramoyl-tripeptide--D-alanyl-D-alanine ligase: BKP56_04710.
  UDP-N-acetylmuramoyl-L-alanyl-D-glutamyl-6-carboxy-L-lysyl-D-alanyl-D-alanine + di-trans,poly-cis-Undecaprenyl phosphate => Undecaprenyl-diphospho-N-acetylmuramoyl-L-alanyl-D-glutamyl-meso-2,6-diaminopimeloyl-D-alanyl-D-alanine. UDP-N-acetylmuramoyl-L-alanyl-D-glutamyl-6-carboxy-L-lysyl-D-alanyl-D-alanine + di-trans,poly-cis-Undecaprenyl phosphate <=> UMP + Undecaprenyl-diphospho-N-acetylmuramoyl-L-alanyl-D-glutamyl-meso-2,6-diaminopimeloyl-D-alanyl-D-alanine (R05630, EC 2.7.8.13). Catalysed by phospho-N-acetylmuramoyl-pentapeptide-transferase: BKP56_07735.
  Undecaprenyl-diphospho-N-acetylmuramoyl-L-alanyl-D-glutamyl-meso-2,6-diaminopimeloyl-D-alanyl-D-alanine => Undecaprenyl-diphospho-N-acetylmuramoyl-(N-acetylglucosamine)-L-alanyl-D-glutamyl-meso-2,6-diaminopimeloyl-D-alanyl-D-alanine. Undecaprenyl-diphospho-N-acetylmuramoyl-L-alanyl-D-glutamyl-meso-2,6-diaminopimeloyl-D-alanyl-D-alanine + UDP-N-acetyl-alpha-D-glucosamine <=> Undecaprenyl-diphospho-N-acetylmuramoyl-(N-acetylglucosamine)-L-alanyl-D-glutamyl-meso-2,6-diaminopimeloyl-D-alanyl-D-alanine + UDP (R05032, EC 2.4.1.227). Catalysed by UDP-N-acetylglucosamine--N-acetylmuramyl-(pentapeptide) pyrophosphoryl-undecaprenol N-acetylglucosamine transferase: BKP56_07745.
  UDP-N-acetyl-3-(1-carboxyvinyl)-D-glucosamine => UDP-N-acetylmuramate. UDP-N-acetylmuramate + NADP+ <=> UDP-N-acetyl-3-(1-carboxyvinyl)-D-glucosamine + NADPH + H+ (R03192, EC 1.3.1.98). Catalysed by UDP-N-acetylmuramate dehydrogenase: BKP56_05250.
  D-Alanine <=> D-Alanyl-D-alanine. ATP + 2 D-Alanine <=> ADP + Orthophosphate + D-Alanyl-D-alanine (R01150, EC 6.3.2.4). Catalysed by D-alanine-D-alanine ligase: BKP56_04705.
  di-trans,poly-cis-Undecaprenol => di-trans,poly-cis-Undecaprenyl phosphate. ATP + di-trans,poly-cis-Undecaprenol <=> ADP + di-trans,poly-cis-Undecaprenyl phosphate (R05626, EC 2.7.1.66). Catalysed by undecaprenol kinase: BKP56_09975.
  trans,trans-Farnesyl diphosphate => di-trans,poly-cis-Undecaprenyl diphosphate. trans,trans-Farnesyl diphosphate + 8 Isopentenyl diphosphate <=> di-trans,poly-cis-Undecaprenyl diphosphate + 8 Diphosphate (R06447, EC 2.5.1.31). Catalysed by undecaprenyl diphosphate synthase: BKP56_04500, BKP56_08830.
  di-trans,poly-cis-Undecaprenyl diphosphate => di-trans,poly-cis-Undecaprenyl phosphate. di-trans,poly-cis-Undecaprenyl diphosphate + H2O <=> di-trans,poly-cis-Undecaprenyl phosphate + Orthophosphate (R05627, EC 3.6.1.27). Catalysed by undecaprenyl-diphosphatase: BKP56_06115.

Other genes on the map:
  BKP56_09395: peptidoglycan glycosyltransferase [K05366; EC 2.4.99.28, 3.4.16.4]
  BKP56_07375: penicillin-binding protein [K12555; EC 2.4.99.28, 3.4.16.4]
  BKP56_01905: cell division protein FtsW [K03588; EC 2.4.99.28]
  BKP56_01910: rod shape-determining protein RodA [K05837; EC 2.4.99.28]
  BKP56_07730: penicillin-binding protein [K08724]
  BKP56_10050: penicillin-binding protein [K21465]
  BKP56_02180: D-alanyl-D-alanine carboxypeptidase [K07258; EC 3.4.16.4]
  BKP56_06270: hypothetical protein [K07260; EC 3.4.17.14]
  BKP56_12200: hypothetical protein [K03693]
